L-proline biosynthesis in Lacticaseibacillus brantae DSM 23927

Class: Amino-acid biosynthesis. Proteins placed by automatic annotation (unreviewed entries).

Sub-pathway: L-proline from L-glutamate 5-semialdehyde
Step 1 of 1: pyrroline-5-carboxylate reductase (EC 1.5.1.2). Genes: proC (FC34_GL000982, A0A0R2AYA5)
  L-proline + NADP(+) = (S)-1-pyrroline-5-carboxylate + NADPH + 2 H(+) [RHEA:14109]
  L-proline + NAD(+) = (S)-1-pyrroline-5-carboxylate + NADH + 2 H(+) [RHEA:14105]
